Organism: Corethrella appendiculata. Proteins placed by automatic annotation (unreviewed entries).

Sub-pathway: L-arginine from L-ornithine and carbamoyl phosphate
Step 2 of 3: argininosuccinate synthase (EC 6.3.4.5). Genes: U5EV09
  L-citrulline + L-aspartate + ATP = 2-(N(omega)-L-arginino)succinate + AMP + diphosphate + H(+) [RHEA:10932]

Pathway: L-arginine biosynthesis (amino-acid biosynthesis) in Corethrella appendiculata.
